Multi-process regulation > Rop-GTPase regulatory system > ROP GTPase effector activities > GTPase effector (RIC)
Beta vulgaris, MapMan bin assignment (PLAZA 5.0)

Identifier: 27.4.5.2
Parent bin: Multi-process regulation > Rop-GTPase regulatory system > ROP GTPase effector activities

Genes assigned to this bin (4):
EL10Ac3g04984, EL10Ac3g07394, EL10Ac4g09973, EL10Ac8g20002
